D-alanine biosynthesis in Novispirillum itersonii

Class: Amino-acid biosynthesis. Proteins placed by automatic annotation (unreviewed entries).

Sub-pathway: D-alanine from L-alanine
Step 1 of 1: alanine racemase (EC 5.1.1.1). Genes: FHS48_003402 (A0A7W9ZI84)
  L-alanine = D-alanine [RHEA:20249]
